MapMan bin: Redox homeostasis > glutathione-based redox regulation > glutathione S-transferase activities > class lambda glutathione S-transferase
Species: Carica papaya
Database: MapMan bin assignment (PLAZA 5.0)
Identifier: 10.3.3.5
Parent bin: Redox homeostasis > glutathione-based redox regulation > glutathione S-transferase activities

Genes assigned to this bin (4):
Cpa.g.sc114.38, Cpa.g.sc114.36, Cpa.g.sc114.37, Cpa.g.sc1.295
